L-methionine biosynthesis via de novo pathway in Pseudoxanthomonas suwonensis

Class: Amino-acid biosynthesis. Proteins placed by automatic annotation (unreviewed entries).

Sub-pathway: L-homoserine from L-aspartate
Step 1 of 3: aspartate kinase (EC 2.7.2.4); homoserine dehydrogenase (EC 1.1.1.3). Genes: WQ53_01165 (A0A0E3YZN9)
  L-aspartate + ATP = 4-phospho-L-aspartate + ADP [RHEA:23776]
  L-homoserine + NAD(+) = L-aspartate 4-semialdehyde + NADH + H(+) [RHEA:15757]
  L-homoserine + NADP(+) = L-aspartate 4-semialdehyde + NADPH + H(+) [RHEA:15761]
Step 2 of 3: aspartate-semialdehyde dehydrogenase (EC 1.2.1.11). Genes: asd (WQ53_01725, A0A0E3Z1J5)
  L-aspartate 4-semialdehyde + phosphate + NADP(+) = 4-phospho-L-aspartate + NADPH + H(+) [RHEA:24284]
Step 3 of 3: homoserine dehydrogenase (EC 1.1.1.3). Genes: WQ53_12145 (A0A0E3Z4G4)
  L-homoserine + NAD(+) = L-aspartate 4-semialdehyde + NADH + H(+) [RHEA:15757]
  L-homoserine + NADP(+) = L-aspartate 4-semialdehyde + NADPH + H(+) [RHEA:15761]

Sub-pathway: L-methionine from L-homocysteine (MetE route)
Step 1 of 1: 5-methyltetrahydropteroyltriglutamate--homocysteine S-methyltransferase (EC 2.1.1.14). Genes: metE (WQ53_07625, A0A0E3Z1K1)
  5-methyltetrahydropteroyltri-L-glutamate + L-homocysteine = tetrahydropteroyltri-L-glutamate + L-methionine [RHEA:21196]

Sub-pathway: L-methionine from L-homocysteine (MetH route)
Step 1 of 1: methionine synthase (EC 2.1.1.13). Genes: WQ53_14375 (A0A0E3Z313)
  (6S)-5-methyl-5,6,7,8-tetrahydrofolate + L-homocysteine = (6S)-5,6,7,8-tetrahydrofolate + L-methionine [RHEA:11172]

Not placed at a step:
Other members. Genes: WQ53_12420 (A0A0E3Z2H2)
